ecModel (Yeast-Species-GEMs, ec_Saccharomyces_eubayanus_GEM): Phosphatidylinositol signaling system (part 1 of 2)
Organism: Saccharomyces eubayanus
207 reactions and 17 genes.

1. phosphatidylinositol 4-kinase (1-16:0, 2-16:1), nucleus (r_2844), EC 2.7.1.67
   ATP + 1-phosphatidyl-1D-myo-inositol (1-16:0, 2-16:1) → ADP + H+ + 1-phosphatidyl-1D-myo-inositol 4-phosphate (1-16:0, 2-16:1)  (nucleus)
   Genes: A0A0L8RBT2_SACEU

2. PI 4-P 5-kinase (1-16:0, 2-16:1), nucleus (r_2860), EC 2.7.1.68
   ATP + 1-phosphatidyl-1D-myo-inositol 4-phosphate (1-16:0, 2-16:1) → ADP + H+ + 1-phosphatidyl-1D-myo-inositol 4,5-bisphosphate (1-16:0, 2-16:1)  (nucleus)
   Genes: A0A0L8RPF0_SACEU

3. PI 4,5-P2 phospholipase C (1-16:0, 2-16:1), nucleus (No1) (r_3090No1)
   H2O [nucleus] + 1-phosphatidyl-1D-myo-inositol 4,5-bisphosphate (1-16:0, 2-16:1) [nucleus] + 3.2023e-07 prot_A0A0L8R9K9 [cytoplasm] → 1D-myo-inositol 1,4,5-trisphosphate [nucleus] + H+ [nucleus] + diglyceride (1-16:0, 2-16:1) [nucleus]
   Genes: A0A0L8R9K9_SACEU

4. inositol-1,4,5-triphosphate 6-kinase, nucleus (No1) (r_0574No1)
   1D-myo-inositol 1,4,5-trisphosphate [nucleus] + ATP [nucleus] + H+ [nucleus] + 7.8468e-07 prot_A0A0L8RNK1 [cytoplasm] → 1D-myo-inositol 1,4,5,6-tetrakisphosphate [nucleus] + ADP [nucleus]
   Genes: A0A0L8RNK1_SACEU

5. inositol-1,4,5,6- tetrakisphosphate 3-kinase, nucleus (No1) (r_0573No1)
   1D-myo-inositol 1,4,5,6-tetrakisphosphate [nucleus] + ATP [nucleus] + H+ [nucleus] + 7.8468e-07 prot_A0A0L8RNK1 [cytoplasm] → ADP [nucleus] + myo-inositol 1,3,4,5,6-pentakisphosphate [nucleus]
   Genes: A0A0L8RNK1_SACEU

6. inositol-1,4,5-trisphosphate 3-kinase, nucleus (No1) (r_0575No1)
   1D-myo-inositol 1,4,5-trisphosphate [nucleus] + ATP [nucleus] + H+ [nucleus] + 7.8468e-07 prot_A0A0L8RNK1 [cytoplasm] → 1D-myo-inositol 1,3,4,5-tetrakisphosphate [nucleus] + ADP [nucleus]
   Genes: A0A0L8RNK1_SACEU

7. inositol-1,3,4,5-triphosphate 6-kinase, nucleus (No1) (r_0572No1)
   1D-myo-inositol 1,3,4,5-tetrakisphosphate [nucleus] + ATP [nucleus] + H+ [nucleus] + 7.8468e-07 prot_A0A0L8RNK1 [cytoplasm] → ADP [nucleus] + myo-inositol 1,3,4,5,6-pentakisphosphate [nucleus]
   Genes: A0A0L8RNK1_SACEU

8. phosphatidylinositol 4-kinase (1-16:1, 2-16:1), nucleus (r_2845), EC 2.7.1.67
   ATP + 1-phosphatidyl-1D-myo-inositol (1-16:1, 2-16:1) → ADP + H+ + 1-phosphatidyl-1D-myo-inositol 4-phosphate (1-16:1, 2-16:1)  (nucleus)
   Genes: A0A0L8RBT2_SACEU

9. PI 4-P 5-kinase (1-16:1, 2-16:1), nucleus (r_2861), EC 2.7.1.68
   ATP + 1-phosphatidyl-1D-myo-inositol 4-phosphate (1-16:1, 2-16:1) → ADP + H+ + 1-phosphatidyl-1D-myo-inositol 4,5-bisphosphate (1-16:1, 2-16:1)  (nucleus)
   Genes: A0A0L8RPF0_SACEU

10. PI 4,5-P2 phospholipase C (1-16:1, 2-16:1), nucleus (No1) (r_3091No1)
   H2O [nucleus] + 1-phosphatidyl-1D-myo-inositol 4,5-bisphosphate (1-16:1, 2-16:1) [nucleus] + 3.2023e-07 prot_A0A0L8R9K9 [cytoplasm] → 1D-myo-inositol 1,4,5-trisphosphate [nucleus] + H+ [nucleus] + diglyceride (1-16:1, 2-16:1) [nucleus]
   Genes: A0A0L8R9K9_SACEU

11. phosphatidylinositol 4-kinase (1-18:0, 2-16:1), nucleus (r_2846), EC 2.7.1.67
   ATP + 1-phosphatidyl-1D-myo-inositol (1-18:0, 2-16:1) → ADP + H+ + 1-phosphatidyl-1D-myo-inositol 4-phosphate (1-18:0, 2-16:1)  (nucleus)
   Genes: A0A0L8RBT2_SACEU

12. PI 4-P 5-kinase (1-18:0, 2-16:1), nucleus (r_2862), EC 2.7.1.68
   ATP + 1-phosphatidyl-1D-myo-inositol 4-phosphate (1-18:0, 2-16:1) → ADP + H+ + 1-phosphatidyl-1D-myo-inositol 4,5-bisphosphate (1-18:0, 2-16:1)  (nucleus)
   Genes: A0A0L8RPF0_SACEU

13. PI 4,5-P2 phospholipase C (1-18:0, 2-16:1), nucleus (No1) (r_3092No1)
   H2O [nucleus] + 1-phosphatidyl-1D-myo-inositol 4,5-bisphosphate (1-18:0, 2-16:1) [nucleus] + 3.2023e-07 prot_A0A0L8R9K9 [cytoplasm] → 1D-myo-inositol 1,4,5-trisphosphate [nucleus] + H+ [nucleus] + diglyceride (1-18:0, 2-16:1) [nucleus]
   Genes: A0A0L8R9K9_SACEU

14. phosphatidylinositol 4-kinase (1-18:1, 2-16:1), nucleus (r_2847), EC 2.7.1.67
   ATP + 1-phosphatidyl-1D-myo-inositol (1-18:1, 2-16:1) → ADP + H+ + 1-phosphatidyl-1D-myo-inositol 4-phosphate (1-18:1, 2-16:1)  (nucleus)
   Genes: A0A0L8RBT2_SACEU

15. PI 4-P 5-kinase (1-18:1, 2-16:1), nucleus (r_2863), EC 2.7.1.68
   ATP + 1-phosphatidyl-1D-myo-inositol 4-phosphate (1-18:1, 2-16:1) → ADP + H+ + 1-phosphatidyl-1D-myo-inositol 4,5-bisphosphate (1-18:1, 2-16:1)  (nucleus)
   Genes: A0A0L8RPF0_SACEU

16. PI 4,5-P2 phospholipase C (1-18:1, 2-16:1), nucleus (No1) (r_3093No1)
   H2O [nucleus] + 1-phosphatidyl-1D-myo-inositol 4,5-bisphosphate (1-18:1, 2-16:1) [nucleus] + 3.2023e-07 prot_A0A0L8R9K9 [cytoplasm] → 1D-myo-inositol 1,4,5-trisphosphate [nucleus] + H+ [nucleus] + diglyceride (1-18:1, 2-16:1) [nucleus]
   Genes: A0A0L8R9K9_SACEU

17. phosphatidylinositol 4-kinase (1-16:0, 2-18:1), nucleus (r_2848), EC 2.7.1.67
   ATP + 1-phosphatidyl-1D-myo-inositol (1-16:0, 2-18:1) → ADP + H+ + 1-phosphatidyl-1D-myo-inositol 4-phosphate (1-16:0, 2-18:1)  (nucleus)
   Genes: A0A0L8RBT2_SACEU

18. PI 4-P 5-kinase (1-16:0, 2-18:1), nucleus (r_2864), EC 2.7.1.68
   ATP + 1-phosphatidyl-1D-myo-inositol 4-phosphate (1-16:0, 2-18:1) → ADP + H+ + 1-phosphatidyl-1D-myo-inositol 4,5-bisphosphate (1-16:0, 2-18:1)  (nucleus)
   Genes: A0A0L8RPF0_SACEU

19. PI 4,5-P2 phospholipase C (1-16:0, 2-18:1), nucleus (No1) (r_3094No1)
   H2O [nucleus] + 1-phosphatidyl-1D-myo-inositol 4,5-bisphosphate (1-16:0, 2-18:1) [nucleus] + 3.2023e-07 prot_A0A0L8R9K9 [cytoplasm] → 1D-myo-inositol 1,4,5-trisphosphate [nucleus] + H+ [nucleus] + diglyceride (1-16:0, 2-18:1) [nucleus]
   Genes: A0A0L8R9K9_SACEU

20. phosphatidylinositol 4-kinase (1-16:1, 2-18:1), nucleus (r_2849), EC 2.7.1.67
   ATP + 1-phosphatidyl-1D-myo-inositol (1-16:1, 2-18:1) → ADP + H+ + 1-phosphatidyl-1D-myo-inositol 4-phosphate (1-16:1, 2-18:1)  (nucleus)
   Genes: A0A0L8RBT2_SACEU

21. PI 4-P 5-kinase (1-16:1, 2-18:1), nucleus (r_2865), EC 2.7.1.68
   ATP + 1-phosphatidyl-1D-myo-inositol 4-phosphate (1-16:1, 2-18:1) → ADP + H+ + 1-phosphatidyl-1D-myo-inositol 4,5-bisphosphate (1-16:1, 2-18:1)  (nucleus)
   Genes: A0A0L8RPF0_SACEU

22. PI 4,5-P2 phospholipase C (1-16:1, 2-18:1), nucleus (No1) (r_3095No1)
   H2O [nucleus] + 1-phosphatidyl-1D-myo-inositol 4,5-bisphosphate (1-16:1, 2-18:1) [nucleus] + 3.2023e-07 prot_A0A0L8R9K9 [cytoplasm] → 1D-myo-inositol 1,4,5-trisphosphate [nucleus] + H+ [nucleus] + diglyceride (1-16:1, 2-18:1) [nucleus]
   Genes: A0A0L8R9K9_SACEU

23. phosphatidylinositol 4-kinase (1-18:0, 2-18:1), nucleus (r_2850), EC 2.7.1.67
   ATP + 1-phosphatidyl-1D-myo-inositol (1-18:0, 2-18:1) → ADP + H+ + 1-phosphatidyl-1D-myo-inositol 4-phosphate (1-18:0, 2-18:1)  (nucleus)
   Genes: A0A0L8RBT2_SACEU

24. PI 4-P 5-kinase (1-18:0, 2-18:1), nucleus (r_2866), EC 2.7.1.68
   ATP + 1-phosphatidyl-1D-myo-inositol 4-phosphate (1-18:0, 2-18:1) → ADP + H+ + 1-phosphatidyl-1D-myo-inositol 4,5-bisphosphate (1-18:0, 2-18:1)  (nucleus)
   Genes: A0A0L8RPF0_SACEU

25. PI 4,5-P2 phospholipase C (1-18:0, 2-18:1), nucleus (No1) (r_3096No1)
   H2O [nucleus] + 1-phosphatidyl-1D-myo-inositol 4,5-bisphosphate (1-18:0, 2-18:1) [nucleus] + 3.2023e-07 prot_A0A0L8R9K9 [cytoplasm] → 1D-myo-inositol 1,4,5-trisphosphate [nucleus] + H+ [nucleus] + diglyceride (1-18:0, 2-18:1) [nucleus]
   Genes: A0A0L8R9K9_SACEU

26. phosphatidylinositol 4-kinase (1-18:1, 2-18:1), nucleus (r_2851), EC 2.7.1.67
   ATP + 1-phosphatidyl-1D-myo-inositol (1-18:1, 2-18:1) → ADP + H+ + 1-phosphatidyl-1D-myo-inositol 4-phosphate (1-18:1, 2-18:1)  (nucleus)
   Genes: A0A0L8RBT2_SACEU

27. PI 4-P 5-kinase (1-18:1, 2-18:1), nucleus (r_2867), EC 2.7.1.68
   ATP + 1-phosphatidyl-1D-myo-inositol 4-phosphate (1-18:1, 2-18:1) → ADP + H+ + 1-phosphatidyl-1D-myo-inositol 4,5-bisphosphate (1-18:1, 2-18:1)  (nucleus)
   Genes: A0A0L8RPF0_SACEU

28. PI 4,5-P2 phospholipase C (1-18:1, 2-18:1), nucleus (No1) (r_3097No1)
   H2O [nucleus] + 1-phosphatidyl-1D-myo-inositol 4,5-bisphosphate (1-18:1, 2-18:1) [nucleus] + 3.2023e-07 prot_A0A0L8R9K9 [cytoplasm] → 1D-myo-inositol 1,4,5-trisphosphate [nucleus] + H+ [nucleus] + diglyceride (1-18:1, 2-18:1) [nucleus]
   Genes: A0A0L8R9K9_SACEU

29. PI 3-P 5-kinase (1-16:0, 2-16:1), vacuolar membrane (r_2876), EC 2.7.1.150
   ATP + 1-phosphatidyl-1D-myo-inositol 3-phosphate (1-16:0, 2-16:1) → H+ + ADP + 1-phosphatidyl-1D-myo-inositol 3,5-bisphosphate (1-16:0, 2-16:1)  (vacuolar membrane)
   Genes: A0A0L8RKI4_SACEU

30. PI 3-P 5-kinase (1-16:1, 2-16:1), vacuolar membrane (r_2877), EC 2.7.1.150
   ATP + 1-phosphatidyl-1D-myo-inositol 3-phosphate (1-16:1, 2-16:1) → H+ + ADP + 1-phosphatidyl-1D-myo-inositol 3,5-bisphosphate (1-16:1, 2-16:1)  (vacuolar membrane)
   Genes: A0A0L8RKI4_SACEU

31. PI 3-P 5-kinase (1-18:0, 2-16:1), vacuolar membrane (r_2878), EC 2.7.1.150
   ATP + 1-phosphatidyl-1D-myo-inositol 3-phosphate (1-18:0, 2-16:1) → H+ + ADP + 1-phosphatidyl-1D-myo-inositol 3,5-bisphosphate (1-18:0, 2-16:1)  (vacuolar membrane)
   Genes: A0A0L8RKI4_SACEU

32. PI 3-P 5-kinase (1-18:1, 2-16:1), vacuolar membrane (r_2879), EC 2.7.1.150
   ATP + 1-phosphatidyl-1D-myo-inositol 3-phosphate (1-18:1, 2-16:1) → H+ + ADP + 1-phosphatidyl-1D-myo-inositol 3,5-bisphosphate (1-18:1, 2-16:1)  (vacuolar membrane)
   Genes: A0A0L8RKI4_SACEU

33. PI 3-P 5-kinase (1-16:0, 2-18:1), vacuolar membrane (r_2880), EC 2.7.1.150
   ATP + 1-phosphatidyl-1D-myo-inositol 3-phosphate (1-16:0, 2-18:1) → H+ + ADP + 1-phosphatidyl-1D-myo-inositol 3,5-bisphosphate (1-16:0, 2-18:1)  (vacuolar membrane)
   Genes: A0A0L8RKI4_SACEU

34. PI 3-P 5-kinase (1-16:1, 2-18:1), vacuolar membrane (r_2881), EC 2.7.1.150
   ATP + 1-phosphatidyl-1D-myo-inositol 3-phosphate (1-16:1, 2-18:1) → H+ + ADP + 1-phosphatidyl-1D-myo-inositol 3,5-bisphosphate (1-16:1, 2-18:1)  (vacuolar membrane)
   Genes: A0A0L8RKI4_SACEU

35. PI 3-P 5-kinase (1-18:0, 2-18:1), vacuolar membrane (r_2882), EC 2.7.1.150
   ATP + 1-phosphatidyl-1D-myo-inositol 3-phosphate (1-18:0, 2-18:1) → H+ + ADP + 1-phosphatidyl-1D-myo-inositol 3,5-bisphosphate (1-18:0, 2-18:1)  (vacuolar membrane)
   Genes: A0A0L8RKI4_SACEU

36. PI 3-P 5-kinase (1-18:1, 2-18:1), vacuolar membrane (r_2883), EC 2.7.1.150
   ATP + 1-phosphatidyl-1D-myo-inositol 3-phosphate (1-18:1, 2-18:1) → H+ + ADP + 1-phosphatidyl-1D-myo-inositol 3,5-bisphosphate (1-18:1, 2-18:1)  (vacuolar membrane)
   Genes: A0A0L8RKI4_SACEU

37. PI 3-P phosphatase (1-16:0, 2-16:1), ER membrane (r_3128), EC 3.1.3.-
   H2O + 1-phosphatidyl-1D-myo-inositol 3-phosphate (1-16:0, 2-16:1) → phosphate + 1-phosphatidyl-1D-myo-inositol (1-16:0, 2-16:1)  (endoplasmic reticulum membrane)
   Genes: A0A0L8RFC1_SACEU

38. PI 3-P phosphatase (1-16:1, 2-16:1), ER membrane (r_3129), EC 3.1.3.-
   H2O + 1-phosphatidyl-1D-myo-inositol 3-phosphate (1-16:1, 2-16:1) → phosphate + 1-phosphatidyl-1D-myo-inositol (1-16:1, 2-16:1)  (endoplasmic reticulum membrane)
   Genes: A0A0L8RFC1_SACEU

39. PI 3-P phosphatase (1-18:0, 2-16:1), ER membrane (r_3130), EC 3.1.3.-
   H2O + 1-phosphatidyl-1D-myo-inositol 3-phosphate (1-18:0, 2-16:1) → phosphate + 1-phosphatidyl-1D-myo-inositol (1-18:0, 2-16:1)  (endoplasmic reticulum membrane)
   Genes: A0A0L8RFC1_SACEU

40. PI 3-P phosphatase (1-18:1, 2-16:1), ER membrane (r_3131), EC 3.1.3.-
   H2O + 1-phosphatidyl-1D-myo-inositol 3-phosphate (1-18:1, 2-16:1) → phosphate + 1-phosphatidyl-1D-myo-inositol (1-18:1, 2-16:1)  (endoplasmic reticulum membrane)
   Genes: A0A0L8RFC1_SACEU

41. PI 3-P phosphatase (1-16:0, 2-18:1), ER membrane (r_3132), EC 3.1.3.-
   H2O + 1-phosphatidyl-1D-myo-inositol 3-phosphate (1-16:0, 2-18:1) → phosphate + 1-phosphatidyl-1D-myo-inositol (1-16:0, 2-18:1)  (endoplasmic reticulum membrane)
   Genes: A0A0L8RFC1_SACEU

42. PI 3-P phosphatase (1-16:1, 2-18:1), ER membrane (r_3133), EC 3.1.3.-
   H2O + 1-phosphatidyl-1D-myo-inositol 3-phosphate (1-16:1, 2-18:1) → phosphate + 1-phosphatidyl-1D-myo-inositol (1-16:1, 2-18:1)  (endoplasmic reticulum membrane)
   Genes: A0A0L8RFC1_SACEU

43. PI 3-P phosphatase (1-18:0, 2-18:1), ER membrane (r_3134), EC 3.1.3.-
   H2O + 1-phosphatidyl-1D-myo-inositol 3-phosphate (1-18:0, 2-18:1) → phosphate + 1-phosphatidyl-1D-myo-inositol (1-18:0, 2-18:1)  (endoplasmic reticulum membrane)
   Genes: A0A0L8RFC1_SACEU

44. PI 3-P phosphatase (1-18:1, 2-18:1), ER membrane (r_3135), EC 3.1.3.-
   H2O + 1-phosphatidyl-1D-myo-inositol 3-phosphate (1-18:1, 2-18:1) → phosphate + 1-phosphatidyl-1D-myo-inositol (1-18:1, 2-18:1)  (endoplasmic reticulum membrane)
   Genes: A0A0L8RFC1_SACEU

45. PI 3-P phosphatase (1-16:0, 2-16:1), Golgi membrane (r_3136), EC 3.1.3.-
   H2O + 1-phosphatidyl-1D-myo-inositol 3-phosphate (1-16:0, 2-16:1) → phosphate + 1-phosphatidyl-1D-myo-inositol (1-16:0, 2-16:1)  (Golgi membrane)
   Genes: A0A0L8RFC1_SACEU

46. phosphatidylinositol 4-kinase (1-16:0, 2-16:1), Golgi membrane (r_2836), EC 2.7.1.67
   1-phosphatidyl-1D-myo-inositol (1-16:0, 2-16:1) + ATP → H+ + ADP + 1-phosphatidyl-1D-myo-inositol 4-phosphate (1-16:0, 2-16:1)  (Golgi membrane)
   Genes: A0A0L8RPH8_SACEU and A0A0L8RBT2_SACEU

47. PI 4-P phosphatase (1-16:0, 2-16:1), Golgi membrane (r_3168), EC 3.1.3.-
   H2O + 1-phosphatidyl-1D-myo-inositol 4-phosphate (1-16:0, 2-16:1) → phosphate + 1-phosphatidyl-1D-myo-inositol (1-16:0, 2-16:1)  (Golgi membrane)
   Genes: A0A0L8RFC1_SACEU

48. PI 3-P phosphatase (1-16:1, 2-16:1), Golgi membrane (r_3137), EC 3.1.3.-
   H2O + 1-phosphatidyl-1D-myo-inositol 3-phosphate (1-16:1, 2-16:1) → phosphate + 1-phosphatidyl-1D-myo-inositol (1-16:1, 2-16:1)  (Golgi membrane)
   Genes: A0A0L8RFC1_SACEU

49. phosphatidylinositol 4-kinase (1-16:1, 2-16:1), Golgi membrane (r_2837), EC 2.7.1.67
   ATP + 1-phosphatidyl-1D-myo-inositol (1-16:1, 2-16:1) → H+ + ADP + 1-phosphatidyl-1D-myo-inositol 4-phosphate (1-16:1, 2-16:1)  (Golgi membrane)
   Genes: A0A0L8RPH8_SACEU and A0A0L8RBT2_SACEU

50. PI 4-P phosphatase (1-16:1, 2-16:1), Golgi membrane (r_3169), EC 3.1.3.-
   H2O + 1-phosphatidyl-1D-myo-inositol 4-phosphate (1-16:1, 2-16:1) → phosphate + 1-phosphatidyl-1D-myo-inositol (1-16:1, 2-16:1)  (Golgi membrane)
   Genes: A0A0L8RFC1_SACEU

51. PI 3-P phosphatase (1-18:0, 2-16:1), Golgi membrane (r_3138), EC 3.1.3.-
   H2O + 1-phosphatidyl-1D-myo-inositol 3-phosphate (1-18:0, 2-16:1) → phosphate + 1-phosphatidyl-1D-myo-inositol (1-18:0, 2-16:1)  (Golgi membrane)
   Genes: A0A0L8RFC1_SACEU

52. phosphatidylinositol 4-kinase (1-18:0, 2-16:1), Golgi membrane (r_2838), EC 2.7.1.67
   ATP + 1-phosphatidyl-1D-myo-inositol (1-18:0, 2-16:1) → H+ + ADP + 1-phosphatidyl-1D-myo-inositol 4-phosphate (1-18:0, 2-16:1)  (Golgi membrane)
   Genes: A0A0L8RPH8_SACEU and A0A0L8RBT2_SACEU

53. PI 4-P phosphatase (1-18:0, 2-16:1), Golgi membrane (r_3170), EC 3.1.3.-
   H2O + 1-phosphatidyl-1D-myo-inositol 4-phosphate (1-18:0, 2-16:1) → phosphate + 1-phosphatidyl-1D-myo-inositol (1-18:0, 2-16:1)  (Golgi membrane)
   Genes: A0A0L8RFC1_SACEU

54. PI 3-P phosphatase (1-18:1, 2-16:1), Golgi membrane (r_3139), EC 3.1.3.-
   H2O + 1-phosphatidyl-1D-myo-inositol 3-phosphate (1-18:1, 2-16:1) → phosphate + 1-phosphatidyl-1D-myo-inositol (1-18:1, 2-16:1)  (Golgi membrane)
   Genes: A0A0L8RFC1_SACEU

55. phosphatidylinositol 4-kinase (1-18:1, 2-16:1), Golgi membrane (r_2839), EC 2.7.1.67
   ATP + 1-phosphatidyl-1D-myo-inositol (1-18:1, 2-16:1) → H+ + ADP + 1-phosphatidyl-1D-myo-inositol 4-phosphate (1-18:1, 2-16:1)  (Golgi membrane)
   Genes: A0A0L8RPH8_SACEU and A0A0L8RBT2_SACEU

56. PI 4-P phosphatase (1-18:1, 2-16:1), Golgi membrane (r_3171), EC 3.1.3.-
   H2O + 1-phosphatidyl-1D-myo-inositol 4-phosphate (1-18:1, 2-16:1) → phosphate + 1-phosphatidyl-1D-myo-inositol (1-18:1, 2-16:1)  (Golgi membrane)
   Genes: A0A0L8RFC1_SACEU

57. PI 3-P phosphatase (1-16:0, 2-18:1), Golgi membrane (r_3140), EC 3.1.3.-
   H2O + 1-phosphatidyl-1D-myo-inositol 3-phosphate (1-16:0, 2-18:1) → phosphate + 1-phosphatidyl-1D-myo-inositol (1-16:0, 2-18:1)  (Golgi membrane)
   Genes: A0A0L8RFC1_SACEU

58. phosphatidylinositol 4-kinase (1-16:0, 2-18:1), Golgi membrane (r_2840), EC 2.7.1.67
   ATP + 1-phosphatidyl-1D-myo-inositol (1-16:0, 2-18:1) → H+ + ADP + 1-phosphatidyl-1D-myo-inositol 4-phosphate (1-16:0, 2-18:1)  (Golgi membrane)
   Genes: A0A0L8RPH8_SACEU and A0A0L8RBT2_SACEU

59. PI 4-P phosphatase (1-16:0, 2-18:1), Golgi membrane (r_3172), EC 3.1.3.-
   H2O + 1-phosphatidyl-1D-myo-inositol 4-phosphate (1-16:0, 2-18:1) → phosphate + 1-phosphatidyl-1D-myo-inositol (1-16:0, 2-18:1)  (Golgi membrane)
   Genes: A0A0L8RFC1_SACEU

60. PI 3-P phosphatase (1-16:1, 2-18:1), Golgi membrane (r_3141), EC 3.1.3.-
   H2O + 1-phosphatidyl-1D-myo-inositol 3-phosphate (1-16:1, 2-18:1) → phosphate + 1-phosphatidyl-1D-myo-inositol (1-16:1, 2-18:1)  (Golgi membrane)
   Genes: A0A0L8RFC1_SACEU

61. phosphatidylinositol 4-kinase (1-16:1, 2-18:1), Golgi membrane (r_2841), EC 2.7.1.67
   ATP + 1-phosphatidyl-1D-myo-inositol (1-16:1, 2-18:1) → H+ + ADP + 1-phosphatidyl-1D-myo-inositol 4-phosphate (1-16:1, 2-18:1)  (Golgi membrane)
   Genes: A0A0L8RPH8_SACEU and A0A0L8RBT2_SACEU

62. PI 4-P phosphatase (1-16:1, 2-18:1), Golgi membrane (r_3173), EC 3.1.3.-
   H2O + 1-phosphatidyl-1D-myo-inositol 4-phosphate (1-16:1, 2-18:1) → phosphate + 1-phosphatidyl-1D-myo-inositol (1-16:1, 2-18:1)  (Golgi membrane)
   Genes: A0A0L8RFC1_SACEU

63. PI 3-P phosphatase (1-18:0, 2-18:1), Golgi membrane (r_3142), EC 3.1.3.-
   H2O + 1-phosphatidyl-1D-myo-inositol 3-phosphate (1-18:0, 2-18:1) → phosphate + 1-phosphatidyl-1D-myo-inositol (1-18:0, 2-18:1)  (Golgi membrane)
   Genes: A0A0L8RFC1_SACEU

64. phosphatidylinositol 4-kinase (1-18:0, 2-18:1), Golgi membrane (r_2842), EC 2.7.1.67
   ATP + 1-phosphatidyl-1D-myo-inositol (1-18:0, 2-18:1) → H+ + ADP + 1-phosphatidyl-1D-myo-inositol 4-phosphate (1-18:0, 2-18:1)  (Golgi membrane)
   Genes: A0A0L8RPH8_SACEU and A0A0L8RBT2_SACEU

65. PI 4-P phosphatase (1-18:0, 2-18:1), Golgi membrane (r_3174), EC 3.1.3.-
   H2O + 1-phosphatidyl-1D-myo-inositol 4-phosphate (1-18:0, 2-18:1) → phosphate + 1-phosphatidyl-1D-myo-inositol (1-18:0, 2-18:1)  (Golgi membrane)
   Genes: A0A0L8RFC1_SACEU

66. PI 3-P phosphatase (1-18:1, 2-18:1), Golgi membrane (r_3143), EC 3.1.3.-
   H2O + 1-phosphatidyl-1D-myo-inositol 3-phosphate (1-18:1, 2-18:1) → phosphate + 1-phosphatidyl-1D-myo-inositol (1-18:1, 2-18:1)  (Golgi membrane)
   Genes: A0A0L8RFC1_SACEU

67. phosphatidylinositol 4-kinase (1-18:1, 2-18:1), Golgi membrane (r_2843), EC 2.7.1.67
   ATP + 1-phosphatidyl-1D-myo-inositol (1-18:1, 2-18:1) → H+ + ADP + 1-phosphatidyl-1D-myo-inositol 4-phosphate (1-18:1, 2-18:1)  (Golgi membrane)
   Genes: A0A0L8RPH8_SACEU and A0A0L8RBT2_SACEU

68. PI 4-P phosphatase (1-18:1, 2-18:1), Golgi membrane (r_3175), EC 3.1.3.-
   H2O + 1-phosphatidyl-1D-myo-inositol 4-phosphate (1-18:1, 2-18:1) → phosphate + 1-phosphatidyl-1D-myo-inositol (1-18:1, 2-18:1)  (Golgi membrane)
   Genes: A0A0L8RFC1_SACEU

69. PI 4-P phosphatase (1-16:0, 2-16:1), ER membrane (r_3160), EC 3.1.3.-
   H2O + 1-phosphatidyl-1D-myo-inositol 4-phosphate (1-16:0, 2-16:1) → phosphate + 1-phosphatidyl-1D-myo-inositol (1-16:0, 2-16:1)  (endoplasmic reticulum membrane)
   Genes: A0A0L8RFC1_SACEU

70. PI 4-P phosphatase (1-16:1, 2-16:1), ER membrane (r_3161), EC 3.1.3.-
   H2O + 1-phosphatidyl-1D-myo-inositol 4-phosphate (1-16:1, 2-16:1) → phosphate + 1-phosphatidyl-1D-myo-inositol (1-16:1, 2-16:1)  (endoplasmic reticulum membrane)
   Genes: A0A0L8RFC1_SACEU

71. PI 4-P phosphatase (1-18:0, 2-16:1), ER membrane (r_3162), EC 3.1.3.-
   H2O + 1-phosphatidyl-1D-myo-inositol 4-phosphate (1-18:0, 2-16:1) → phosphate + 1-phosphatidyl-1D-myo-inositol (1-18:0, 2-16:1)  (endoplasmic reticulum membrane)
   Genes: A0A0L8RFC1_SACEU

72. PI 4-P phosphatase (1-18:1, 2-16:1), ER membrane (r_3163), EC 3.1.3.-
   H2O + 1-phosphatidyl-1D-myo-inositol 4-phosphate (1-18:1, 2-16:1) → phosphate + 1-phosphatidyl-1D-myo-inositol (1-18:1, 2-16:1)  (endoplasmic reticulum membrane)
   Genes: A0A0L8RFC1_SACEU

73. PI 4-P phosphatase (1-16:0, 2-18:1), ER membrane (r_3164), EC 3.1.3.-
   H2O + 1-phosphatidyl-1D-myo-inositol 4-phosphate (1-16:0, 2-18:1) → phosphate + 1-phosphatidyl-1D-myo-inositol (1-16:0, 2-18:1)  (endoplasmic reticulum membrane)
   Genes: A0A0L8RFC1_SACEU

74. PI 4-P phosphatase (1-16:1, 2-18:1), ER membrane (r_3165), EC 3.1.3.-
   H2O + 1-phosphatidyl-1D-myo-inositol 4-phosphate (1-16:1, 2-18:1) → phosphate + 1-phosphatidyl-1D-myo-inositol (1-16:1, 2-18:1)  (endoplasmic reticulum membrane)
   Genes: A0A0L8RFC1_SACEU

75. PI 4-P phosphatase (1-18:0, 2-18:1), ER membrane (r_3166), EC 3.1.3.-
   H2O + 1-phosphatidyl-1D-myo-inositol 4-phosphate (1-18:0, 2-18:1) → phosphate + 1-phosphatidyl-1D-myo-inositol (1-18:0, 2-18:1)  (endoplasmic reticulum membrane)
   Genes: A0A0L8RFC1_SACEU

76. PI 4-P phosphatase (1-18:1, 2-18:1), ER membrane (r_3167), EC 3.1.3.-
   H2O + 1-phosphatidyl-1D-myo-inositol 4-phosphate (1-18:1, 2-18:1) → phosphate + 1-phosphatidyl-1D-myo-inositol (1-18:1, 2-18:1)  (endoplasmic reticulum membrane)
   Genes: A0A0L8RFC1_SACEU

77. PI 3,5-P2 phosphatase (1-16:0, 2-16:1), cell envelope (r_3176), EC 3.1.3.-, 3.1.3.36
   H2O + 1-phosphatidyl-1D-myo-inositol 3,5-bisphosphate (1-16:0, 2-16:1) → 1-phosphatidyl-1D-myo-inositol 3-phosphate (1-16:0, 2-16:1) + phosphate  (cell envelope)
   Genes: A0A0L8RC91_SACEU or A0A0L8RB12_SACEU or A0A0L8RHQ8_SACEU

78. PI 3-P phosphatase (1-16:0, 2-16:1), cell envelope (r_3112), EC 3.1.3.-, 3.1.3.36
   H2O + 1-phosphatidyl-1D-myo-inositol 3-phosphate (1-16:0, 2-16:1) → 1-phosphatidyl-1D-myo-inositol (1-16:0, 2-16:1) + phosphate  (cell envelope)
   Genes: A0A0L8RC91_SACEU or A0A0L8RB12_SACEU or A0A0L8RHQ8_SACEU

79. phosphatidylinositol 4-kinase (1-16:0, 2-16:1), cell envelope (r_2820), EC 2.7.1.67
   ATP + 1-phosphatidyl-1D-myo-inositol (1-16:0, 2-16:1) → H+ + ADP + 1-phosphatidyl-1D-myo-inositol 4-phosphate (1-16:0, 2-16:1)  (cell envelope)
   Genes: A0A0L8RFI0_SACEU

80. PI 4-P 5-kinase (1-16:0, 2-16:1), cell envelope (r_2868), EC 2.7.1.68
   ATP + 1-phosphatidyl-1D-myo-inositol 4-phosphate (1-16:0, 2-16:1) → H+ + ADP + 1-phosphatidyl-1D-myo-inositol 4,5-bisphosphate (1-16:0, 2-16:1)  (cell envelope)
   Genes: A0A0L8RPF0_SACEU

81. PI 4,5-P2 phosphatase (1-16:0, 2-16:1), cell envelope (r_3192), EC 3.1.3.-, 3.1.3.36
   1-phosphatidyl-1D-myo-inositol 4,5-bisphosphate (1-16:0, 2-16:1) + H2O → 1-phosphatidyl-1D-myo-inositol 4-phosphate (1-16:0, 2-16:1) + phosphate  (cell envelope)
   Genes: A0A0L8RC91_SACEU or A0A0L8RB12_SACEU or A0A0L8RHQ8_SACEU

82. PI 4-P phosphatase (1-16:0, 2-16:1), cell envelope (r_3144), EC 3.1.3.-, 3.1.3.36
   1-phosphatidyl-1D-myo-inositol 4-phosphate (1-16:0, 2-16:1) + H2O → 1-phosphatidyl-1D-myo-inositol (1-16:0, 2-16:1) + phosphate  (cell envelope)
   Genes: A0A0L8RC91_SACEU or A0A0L8RB12_SACEU or A0A0L8RHQ8_SACEU

83. PI 3,5-P2 phosphatase (1-16:1, 2-16:1), cell envelope (r_3177), EC 3.1.3.-, 3.1.3.36
   H2O + 1-phosphatidyl-1D-myo-inositol 3,5-bisphosphate (1-16:1, 2-16:1) → phosphate + 1-phosphatidyl-1D-myo-inositol 3-phosphate (1-16:1, 2-16:1)  (cell envelope)
   Genes: A0A0L8RC91_SACEU or A0A0L8RB12_SACEU or A0A0L8RHQ8_SACEU

84. PI 3-P phosphatase (1-16:1, 2-16:1), cell envelope (r_3113), EC 3.1.3.-, 3.1.3.36
   H2O + 1-phosphatidyl-1D-myo-inositol 3-phosphate (1-16:1, 2-16:1) → 1-phosphatidyl-1D-myo-inositol (1-16:1, 2-16:1) + phosphate  (cell envelope)
   Genes: A0A0L8RC91_SACEU or A0A0L8RB12_SACEU or A0A0L8RHQ8_SACEU

85. phosphatidylinositol 4-kinase (1-16:1, 2-16:1), cell envelope (r_2821), EC 2.7.1.67
   ATP + 1-phosphatidyl-1D-myo-inositol (1-16:1, 2-16:1) → H+ + ADP + 1-phosphatidyl-1D-myo-inositol 4-phosphate (1-16:1, 2-16:1)  (cell envelope)
   Genes: A0A0L8RFI0_SACEU

86. PI 4-P 5-kinase (1-16:1, 2-16:1), cell envelope (r_2869), EC 2.7.1.68
   ATP + 1-phosphatidyl-1D-myo-inositol 4-phosphate (1-16:1, 2-16:1) → H+ + ADP + 1-phosphatidyl-1D-myo-inositol 4,5-bisphosphate (1-16:1, 2-16:1)  (cell envelope)
   Genes: A0A0L8RPF0_SACEU

87. PI 4,5-P2 phosphatase (1-16:1, 2-16:1), cell envelope (r_3193), EC 3.1.3.-, 3.1.3.36
   1-phosphatidyl-1D-myo-inositol 4,5-bisphosphate (1-16:1, 2-16:1) + H2O → 1-phosphatidyl-1D-myo-inositol 4-phosphate (1-16:1, 2-16:1) + phosphate  (cell envelope)
   Genes: A0A0L8RC91_SACEU or A0A0L8RB12_SACEU or A0A0L8RHQ8_SACEU

88. PI 4-P phosphatase (1-16:1, 2-16:1), cell envelope (r_3145), EC 3.1.3.-, 3.1.3.36
   1-phosphatidyl-1D-myo-inositol 4-phosphate (1-16:1, 2-16:1) + H2O → 1-phosphatidyl-1D-myo-inositol (1-16:1, 2-16:1) + phosphate  (cell envelope)
   Genes: A0A0L8RC91_SACEU or A0A0L8RB12_SACEU or A0A0L8RHQ8_SACEU

89. PI 3,5-P2 phosphatase (1-18:0, 2-16:1), cell envelope (r_3178), EC 3.1.3.-, 3.1.3.36
   H2O + 1-phosphatidyl-1D-myo-inositol 3,5-bisphosphate (1-18:0, 2-16:1) → phosphate + 1-phosphatidyl-1D-myo-inositol 3-phosphate (1-18:0, 2-16:1)  (cell envelope)
   Genes: A0A0L8RC91_SACEU or A0A0L8RB12_SACEU or A0A0L8RHQ8_SACEU

90. PI 3-P phosphatase (1-18:0, 2-16:1), cell envelope (r_3114), EC 3.1.3.-, 3.1.3.36
   H2O + 1-phosphatidyl-1D-myo-inositol 3-phosphate (1-18:0, 2-16:1) → 1-phosphatidyl-1D-myo-inositol (1-18:0, 2-16:1) + phosphate  (cell envelope)
   Genes: A0A0L8RC91_SACEU or A0A0L8RB12_SACEU or A0A0L8RHQ8_SACEU

91. phosphatidylinositol 4-kinase (1-18:0, 2-16:1), cell envelope (r_2822), EC 2.7.1.67
   ATP + 1-phosphatidyl-1D-myo-inositol (1-18:0, 2-16:1) → H+ + ADP + 1-phosphatidyl-1D-myo-inositol 4-phosphate (1-18:0, 2-16:1)  (cell envelope)
   Genes: A0A0L8RFI0_SACEU

92. PI 4-P 5-kinase (1-18:0, 2-16:1), cell envelope (r_2870), EC 2.7.1.68
   ATP + 1-phosphatidyl-1D-myo-inositol 4-phosphate (1-18:0, 2-16:1) → H+ + ADP + 1-phosphatidyl-1D-myo-inositol 4,5-bisphosphate (1-18:0, 2-16:1)  (cell envelope)
   Genes: A0A0L8RPF0_SACEU

93. PI 4,5-P2 phosphatase (1-18:0, 2-16:1), cell envelope (r_3194), EC 3.1.3.-, 3.1.3.36
   1-phosphatidyl-1D-myo-inositol 4,5-bisphosphate (1-18:0, 2-16:1) + H2O → 1-phosphatidyl-1D-myo-inositol 4-phosphate (1-18:0, 2-16:1) + phosphate  (cell envelope)
   Genes: A0A0L8RC91_SACEU or A0A0L8RB12_SACEU or A0A0L8RHQ8_SACEU

94. PI 4-P phosphatase (1-18:0, 2-16:1), cell envelope (r_3146), EC 3.1.3.-, 3.1.3.36
   1-phosphatidyl-1D-myo-inositol 4-phosphate (1-18:0, 2-16:1) + H2O → 1-phosphatidyl-1D-myo-inositol (1-18:0, 2-16:1) + phosphate  (cell envelope)
   Genes: A0A0L8RC91_SACEU or A0A0L8RB12_SACEU or A0A0L8RHQ8_SACEU

95. PI 3,5-P2 phosphatase (1-18:1, 2-16:1), cell envelope (r_3179), EC 3.1.3.-, 3.1.3.36
   H2O + 1-phosphatidyl-1D-myo-inositol 3,5-bisphosphate (1-18:1, 2-16:1) → phosphate + 1-phosphatidyl-1D-myo-inositol 3-phosphate (1-18:1, 2-16:1)  (cell envelope)
   Genes: A0A0L8RC91_SACEU or A0A0L8RB12_SACEU or A0A0L8RHQ8_SACEU

96. PI 3-P phosphatase (1-18:1, 2-16:1), cell envelope (r_3115), EC 3.1.3.-, 3.1.3.36
   H2O + 1-phosphatidyl-1D-myo-inositol 3-phosphate (1-18:1, 2-16:1) → 1-phosphatidyl-1D-myo-inositol (1-18:1, 2-16:1) + phosphate  (cell envelope)
   Genes: A0A0L8RC91_SACEU or A0A0L8RB12_SACEU or A0A0L8RHQ8_SACEU

97. phosphatidylinositol 4-kinase (1-18:1, 2-16:1), cell envelope (r_2823), EC 2.7.1.67
   ATP + 1-phosphatidyl-1D-myo-inositol (1-18:1, 2-16:1) → H+ + ADP + 1-phosphatidyl-1D-myo-inositol 4-phosphate (1-18:1, 2-16:1)  (cell envelope)
   Genes: A0A0L8RFI0_SACEU

98. PI 4-P 5-kinase (1-18:1, 2-16:1), cell envelope (r_2871), EC 2.7.1.68
   ATP + 1-phosphatidyl-1D-myo-inositol 4-phosphate (1-18:1, 2-16:1) → H+ + ADP + 1-phosphatidyl-1D-myo-inositol 4,5-bisphosphate (1-18:1, 2-16:1)  (cell envelope)
   Genes: A0A0L8RPF0_SACEU

99. PI 4,5-P2 phosphatase (1-18:1, 2-16:1), cell envelope (r_3195), EC 3.1.3.-, 3.1.3.36
   1-phosphatidyl-1D-myo-inositol 4,5-bisphosphate (1-18:1, 2-16:1) + H2O → 1-phosphatidyl-1D-myo-inositol 4-phosphate (1-18:1, 2-16:1) + phosphate  (cell envelope)
   Genes: A0A0L8RC91_SACEU or A0A0L8RB12_SACEU or A0A0L8RHQ8_SACEU

100. PI 4-P phosphatase (1-18:1, 2-16:1), cell envelope (r_3147), EC 3.1.3.-, 3.1.3.36
   1-phosphatidyl-1D-myo-inositol 4-phosphate (1-18:1, 2-16:1) + H2O → 1-phosphatidyl-1D-myo-inositol (1-18:1, 2-16:1) + phosphate  (cell envelope)
   Genes: A0A0L8RC91_SACEU or A0A0L8RB12_SACEU or A0A0L8RHQ8_SACEU

101. PI 3,5-P2 phosphatase (1-16:0, 2-18:1), cell envelope (r_3180), EC 3.1.3.-, 3.1.3.36
   H2O + 1-phosphatidyl-1D-myo-inositol 3,5-bisphosphate (1-16:0, 2-18:1) → phosphate + 1-phosphatidyl-1D-myo-inositol 3-phosphate (1-16:0, 2-18:1)  (cell envelope)
   Genes: A0A0L8RC91_SACEU or A0A0L8RB12_SACEU or A0A0L8RHQ8_SACEU

102. PI 3-P phosphatase (1-16:0, 2-18:1), cell envelope (r_3116), EC 3.1.3.-, 3.1.3.36
   H2O + 1-phosphatidyl-1D-myo-inositol 3-phosphate (1-16:0, 2-18:1) → 1-phosphatidyl-1D-myo-inositol (1-16:0, 2-18:1) + phosphate  (cell envelope)
   Genes: A0A0L8RC91_SACEU or A0A0L8RB12_SACEU or A0A0L8RHQ8_SACEU

103. phosphatidylinositol 4-kinase (1-16:0, 2-18:1), cell envelope (r_2824), EC 2.7.1.67
   ATP + 1-phosphatidyl-1D-myo-inositol (1-16:0, 2-18:1) → H+ + ADP + 1-phosphatidyl-1D-myo-inositol 4-phosphate (1-16:0, 2-18:1)  (cell envelope)
   Genes: A0A0L8RFI0_SACEU

104. PI 4-P 5-kinase (1-16:0, 2-18:1), cell envelope (r_2872), EC 2.7.1.68
   ATP + 1-phosphatidyl-1D-myo-inositol 4-phosphate (1-16:0, 2-18:1) → H+ + ADP + 1-phosphatidyl-1D-myo-inositol 4,5-bisphosphate (1-16:0, 2-18:1)  (cell envelope)
   Genes: A0A0L8RPF0_SACEU

105. PI 4,5-P2 phosphatase (1-16:0, 2-18:1), cell envelope (r_3196), EC 3.1.3.-, 3.1.3.36
   1-phosphatidyl-1D-myo-inositol 4,5-bisphosphate (1-16:0, 2-18:1) + H2O → 1-phosphatidyl-1D-myo-inositol 4-phosphate (1-16:0, 2-18:1) + phosphate  (cell envelope)
   Genes: A0A0L8RC91_SACEU or A0A0L8RB12_SACEU or A0A0L8RHQ8_SACEU

106. PI 4-P phosphatase (1-16:0, 2-18:1), cell envelope (r_3148), EC 3.1.3.-, 3.1.3.36
   1-phosphatidyl-1D-myo-inositol 4-phosphate (1-16:0, 2-18:1) + H2O → 1-phosphatidyl-1D-myo-inositol (1-16:0, 2-18:1) + phosphate  (cell envelope)
   Genes: A0A0L8RC91_SACEU or A0A0L8RB12_SACEU or A0A0L8RHQ8_SACEU

107. PI 3,5-P2 phosphatase (1-16:1, 2-18:1), cell envelope (r_3181), EC 3.1.3.-, 3.1.3.36
   H2O + 1-phosphatidyl-1D-myo-inositol 3,5-bisphosphate (1-16:1, 2-18:1) → phosphate + 1-phosphatidyl-1D-myo-inositol 3-phosphate (1-16:1, 2-18:1)  (cell envelope)
   Genes: A0A0L8RC91_SACEU or A0A0L8RB12_SACEU or A0A0L8RHQ8_SACEU

108. PI 3-P phosphatase (1-16:1, 2-18:1), cell envelope (r_3117), EC 3.1.3.-, 3.1.3.36
   H2O + 1-phosphatidyl-1D-myo-inositol 3-phosphate (1-16:1, 2-18:1) → 1-phosphatidyl-1D-myo-inositol (1-16:1, 2-18:1) + phosphate  (cell envelope)
   Genes: A0A0L8RC91_SACEU or A0A0L8RB12_SACEU or A0A0L8RHQ8_SACEU

109. phosphatidylinositol 4-kinase (1-16:1, 2-18:1), cell envelope (r_2825), EC 2.7.1.67
   ATP + 1-phosphatidyl-1D-myo-inositol (1-16:1, 2-18:1) → H+ + ADP + 1-phosphatidyl-1D-myo-inositol 4-phosphate (1-16:1, 2-18:1)  (cell envelope)
   Genes: A0A0L8RFI0_SACEU

110. PI 4-P 5-kinase (1-16:1, 2-18:1), cell envelope (r_2873), EC 2.7.1.68
   ATP + 1-phosphatidyl-1D-myo-inositol 4-phosphate (1-16:1, 2-18:1) → H+ + ADP + 1-phosphatidyl-1D-myo-inositol 4,5-bisphosphate (1-16:1, 2-18:1)  (cell envelope)
   Genes: A0A0L8RPF0_SACEU

111. PI 4,5-P2 phosphatase (1-16:1, 2-18:1), cell envelope (r_3197), EC 3.1.3.-, 3.1.3.36
   1-phosphatidyl-1D-myo-inositol 4,5-bisphosphate (1-16:1, 2-18:1) + H2O → 1-phosphatidyl-1D-myo-inositol 4-phosphate (1-16:1, 2-18:1) + phosphate  (cell envelope)
   Genes: A0A0L8RC91_SACEU or A0A0L8RB12_SACEU or A0A0L8RHQ8_SACEU

112. PI 4-P phosphatase (1-16:1, 2-18:1), cell envelope (r_3149), EC 3.1.3.-, 3.1.3.36
   1-phosphatidyl-1D-myo-inositol 4-phosphate (1-16:1, 2-18:1) + H2O → 1-phosphatidyl-1D-myo-inositol (1-16:1, 2-18:1) + phosphate  (cell envelope)
   Genes: A0A0L8RC91_SACEU or A0A0L8RB12_SACEU or A0A0L8RHQ8_SACEU

113. PI 3,5-P2 phosphatase (1-18:0, 2-18:1), cell envelope (r_3182), EC 3.1.3.-, 3.1.3.36
   H2O + 1-phosphatidyl-1D-myo-inositol 3,5-bisphosphate (1-18:0, 2-18:1) → phosphate + 1-phosphatidyl-1D-myo-inositol 3-phosphate (1-18:0, 2-18:1)  (cell envelope)
   Genes: A0A0L8RC91_SACEU or A0A0L8RB12_SACEU or A0A0L8RHQ8_SACEU

114. PI 3-P phosphatase (1-18:0, 2-18:1), cell envelope (r_3118), EC 3.1.3.-, 3.1.3.36
   H2O + 1-phosphatidyl-1D-myo-inositol 3-phosphate (1-18:0, 2-18:1) → 1-phosphatidyl-1D-myo-inositol (1-18:0, 2-18:1) + phosphate  (cell envelope)
   Genes: A0A0L8RC91_SACEU or A0A0L8RB12_SACEU or A0A0L8RHQ8_SACEU